N-acetylneuraminate degradation in Intestinimonas butyriciproducens

Class: Amino-sugar metabolism. Proteins placed by automatic annotation (unreviewed entries).

Sub-pathway: D-fructose 6-phosphate from N-acetylneuraminate
Step 3 of 5: N-acylglucosamine-6-phosphate 2-epimerase (EC 5.1.3.9). Genes: nanE (IB211_03266, A0A0S2W8I1)
  an N-acyl-D-glucosamine 6-phosphate = an N-acyl-D-mannosamine 6-phosphate [RHEA:23932]
Step 5 of 5: glucosamine-6-phosphate deaminase (EC 3.5.99.6). Genes: nagB (IB211_02301c, A0A0S2W5S0), nagB (IB211_03270, A0A0S2W8I8)
  alpha-D-glucosamine 6-phosphate + H2O = beta-D-fructose 6-phosphate + NH4(+) [RHEA:12172]
